Heme O biosynthesis in Kushneria phosphatilytica

Class: Porphyrin-containing compound metabolism. Proteins placed by automatic annotation (unreviewed entries).

Sub-pathway: heme O from protoheme
Step 1 of 1: heme o synthase (EC 2.5.1.141). Genes: cyoE (FY550_14115, A0A1S1NWP3)
  heme b + (2E,6E)-farnesyl diphosphate + H2O = Fe(II)-heme o + diphosphate [RHEA:28070]
